Phospholipid metabolism in Mycobacterium sinensis

Class: Lipid metabolism. Proteins placed by automatic annotation (unreviewed entries).

Other members. Genes: pgsA3 (JDM601_2495, F5YW84), pgsA2 (JDM601_1917, F5Z3L7)
